# Teichoic acid biosynthesis - Gloeocapsopsis dulcis
KEGG pathway gdu00552
Organism: Gloeocapsopsis dulcis (Prokaryotes > Bacteria > Cyanobacteriota > Gloeocapsopsis)
Derived from the reference map by orthology, which does not show that the pathway is active here.
Class: Metabolism > Glycan biosynthesis and metabolism

Teichoic acids (TAs) are a class of cell surface glycopolymers found in the cell wall of Gram-positive bacteria. They are anionic polymers consisting of glycerol phosphate (GroP) or ribitol phosphate (RboP) repeat units linked by phosphodiester bonds. There are two types of teichoic acids: wall teichoic acid (WTA), which is attached to peptidoglycan by a disaccharide linkage unit, and lipoteichoic acid (LTA), which is attached to the plasma membrane by the Glc-DAG anchor. The repat units of both WTA and LTA may further be modified by glycosyl residues and/or D-alanine esters, generating structural variations.

Reactions
di-trans,poly-cis-Undecaprenyl diphosphate => di-trans,poly-cis-Undecaprenyl phosphate. di-trans,poly-cis-Undecaprenyl diphosphate + H2O <=> di-trans,poly-cis-Undecaprenyl phosphate + Orthophosphate (R05627, EC 3.6.1.27). Catalysed by undecaprenyl-diphosphatase: P0S91_21760.
UDP-N-acetyl-D-glucosamine + di-trans,poly-cis-Undecaprenyl phosphate => N-Acetyl-alpha-D-glucosaminyl-diphospho-ditrans,octacis-undecaprenol. UDP-N-acetyl-D-glucosamine + di-trans,poly-cis-Undecaprenyl phosphate <=> N-Acetyl-alpha-D-glucosaminyl-diphospho-ditrans,octacis-undecaprenol + UMP (R12859, EC 2.7.8.33). Catalysed by UDP-GlcNAc:undecaprenyl-phosphate/decaprenyl-phosphate GlcNAc-1-phosphate transferase: P0S91_22605, P0S91_01335.
N-Acetyl-alpha-D-glucosaminyl-diphospho-ditrans,octacis-undecaprenol + UDP-N-acetyl-D-mannosamine => N-Acetyl-beta-D-mannosaminyl-(1->4)-N-acetyl-alpha-D-glucosaminyl-diphospho-ditrans,octacis-undecaprenol. UDP-N-acetyl-D-mannosamine + N-Acetyl-alpha-D-glucosaminyl-diphospho-ditrans,octacis-undecaprenol <=> N-Acetyl-beta-D-mannosaminyl-(1->4)-N-acetyl-alpha-D-glucosaminyl-diphospho-ditrans,octacis-undecaprenol + UDP (R06129, EC 2.4.1.187). Catalysed by N-acetylglucosaminyldiphosphoundecaprenol N-acetyl-beta-D-mannosaminyltransferase: P0S91_16035.

Other genes on the map
P0S91_08860: LCP family protein [K01005; EC 2.7.8.-]
P0S91_23150: LCP family protein [K01005; EC 2.7.8.-]

Compounds on the reference map, across all species
UDP-N-acetyl-alpha-D-glucosamine; Choline; D-Alanine; CDP-choline; Phosphatidylglycerol; CDP-glycerol; Choline phosphate; 1,2-Diacyl-sn-glycerol; CDP-ribitol; di-trans,poly-cis-Undecaprenyl diphosphate; UDP-2-acetamido-4-dehydro-2,6-dideoxyglucose; di-trans,poly-cis-Undecaprenyl phosphate; N-Acetyl-beta-D-mannosaminyl-(1->4)-N-acetyl-alpha-D-glucosaminyl-diphospho-ditrans,octacis-undecaprenol; UDP-D-glucose; UDP-D-galactose; UDP-N-acetyl-D-glucosamine; UDP-N-acetyl-D-galactosamine; UDP-N-acetyl-D-mannosamine; beta-GlcNAc-P-undecaprenol; N-Acetyl-alpha-D-glucosaminyl-diphospho-ditrans,octacis-undecaprenol; 4-O-[(2R)-1-Glycerophospho]-N-acetyl-beta-D-mannosaminyl-(1->4)-N-acetyl-alpha-D-glucosaminyl-diphospho-ditrans,octacis-undecaprenol; PolyGroP-WTA; alpha-Glycosylated WTA; Und-PP-GlcNAc-ManNAc-GroP-RboP; PolyRboP-WTA; beta-Glycosylated WTA; (Ala)1 (Glc)1 (GlcNAc)1 (Gro)1 (ManNAc)1 (Rib-ol)2 (*)1 (P)3 (PP-Und)1; (GlcNAc)1 (Gro)2 (ManNAc)1 (P)2 (PP-Und)1; (GlcNAc)1 (Gro)2 (ManNAc)1 (Rib-ol)1 (*)1 (P)3 (PP-Und)1; alpha-O-GlcNAcylated WTA; (Ala)1 (GlcNAc)2 (Gro)2 (ManNAc)1 (Rib-ol)1 (*)1 (P)3 (PP-Und)1; beta-O-GlcNAcylated WTA; (Ala)1 (GlcNAc)2 (Gro)2 (ManNAc)1 (Rib-ol)1 (*)1 (P)3 (PP-Und)1; (GlcNAc)2 (Gro)2 (ManNAc)1 (Rib-ol)1 (*)1 (P)3 (PP-Und)1; (Ala)1 (GlcNAc)2 (Gro)2 (ManNAc)1 (Rib-ol)1 (*)1 (P)3 (PP-Und)1; (Ala)1 (Glc)1 (GlcNAc)1 (Gro)2 (ManNAc)1 (*)1 (P)2 (PP-Und)1; beta-Glc-DAG; Glc2-DAG; GroP-Glc2DAG; Polyglycerolphosphate lipoteichoic acid; (DAG)1 (Glc)2 (GlcNAc)1 (Gro)2 (*)1 (P)2; (Ala)1 (DAG)1 (Glc)2 (GlcNAc)1 (Gro)2 (*)1 (P)2; alpha-Glc-DAG; GalGlc-DAG; GroP-Gal-Glc-DAG; Polyglycerolphosphate lipoteichoic acid; Und-P-Gal; (DAG)1 (Gal)2 (Glc)1 (Gro)2 (*)1 (P)2; (Ala)1 (DAG)1 (Gal)2 (Glc)1 (Gro)2 (*)1 (P)2; UDP-AATGal; (FucNAc4N)1 (PP-Und)1; (FucNAc4N)1 (Glc)1 (PP-Und)1; (FucNAc4N)1 (Glc)1 (Rib-ol)1 (P)1 (PP-Und)1; (FucNAc4N)1 (GalNAc)1 (Glc)1 (Rib-ol)1 (P)1 (PP-Und)1; (FucNAc4N)1 (GalNAc)2 (Glc)1 (Rib-ol)1 (P)1 (PP-Und)1; (Cho)1 (FucNAc4N)1 (GalNAc)2 (Glc)1 (Rib-ol)1 (P)2 (PP-Und)1; (Cho)2 (FucNAc4N)1 (GalNAc)2 (Glc)1 (Rib-ol)1 (P)3 (PP-Und)1; (Cho)4 (FucNAc4N)2 (GalNAc)4 (Glc)2 (Rib-ol)2 (*)1 (P)6 (PP-Und)1; (Cho)4 (DAG)1 (FucNAc4N)2 (GalNAc)4 (Glc)3 (Rib-ol)2 (*)1 (P)6

Related pathways
Glycerolipid metabolism; Terpenoid backbone biosynthesis
